A KEGG organism pathway
Organism: Pseudosulfitobacter pseudonitzschiae (Prokaryotes > Bacteria > Alphaproteobacteria > Pseudosulfitobacter)
Projected from a reference pathway through KEGG orthologs, so not all of it need apply to this organism.

[Reactions]
  L-Tryptophan => L-Formylkynurenine. L-Tryptophan + Oxygen <=> L-Formylkynurenine (R00678, EC 1.13.11.11). Catalysed by tryptophan 2,3-dioxygenase: kynA (SULPSESMR1_00939).
  3-Hydroxy-L-kynurenine => 3-Hydroxyanthranilate. 3-Hydroxy-L-kynurenine + H2O <=> 3-Hydroxyanthranilate + L-Alanine (R02668, EC 3.7.1.3). Catalysed by kynureninase: kynU (SULPSESMR1_00940).
  5-Hydroxy-L-tryptophan => Serotonin. 5-Hydroxy-L-tryptophan <=> Serotonin + CO2 (R02701, EC 4.1.1.28). Catalysed by aromatic-L-amino-acid/L-tryptophan decarboxylase: ddc (SULPSESMR1_00270).
  L-Tryptophan => Tryptamine. L-Tryptophan <=> Tryptamine + CO2 (R00685, EC 4.1.1.105, 4.1.1.28). Catalysed by aromatic-L-amino-acid/L-tryptophan decarboxylase: ddc.
  3-Hydroxyanthranilate => Cinnavalininate. 2 3-Hydroxyanthranilate + 4 Oxygen <=> Cinnavalininate + 2 Superoxide + 2 Hydrogen peroxide + 2 H+ (R02670, EC 1.11.1.21, 1.11.1.6). Catalysed by catalase: katA (SULPSESMR1_01177); catalase-peroxidase: katG (SULPSESMR1_01645).
  Indole-3-acetaldehyde => Indole-3-acetate. Indole-3-acetaldehyde + NAD+ + H2O <=> Indole-3-acetate + NADH + H+ (R02678, EC 1.2.1.3). Catalysed by aldehyde dehydrogenase (NAD+): ald (SULPSESMR1_02237), aldA (SULPSESMR1_02910), ald (SULPSESMR1_02934), betB (SULPSESMR1_03143), alkH (SULPSESMR1_04193).
  (Indol-3-yl)acetamide => Indole-3-acetate. (Indol-3-yl)acetamide + H2O <=> Indole-3-acetate + Ammonia (R03096, EC 3.5.1.4). Catalysed by amidase: aam (SULPSESMR1_01239), mdlY (SULPSESMR1_03392), aam (SULPSESMR1_04057), gatA (SULPSESMR1_04763).
  3-Indoleacetonitrile => (Indol-3-yl)acetamide. (Indol-3-yl)acetamide <=> 3-Indoleacetonitrile + H2O (R04020, EC 4.2.1.84). Catalysed by nitrile hydratase subunit alpha: SULPSESMR1_00815; nitrile hydratase subunit beta: nthB (SULPSESMR1_00816).
  L-Formylkynurenine => Formylanthranilate. L-Formylkynurenine + H2O <=> Formylanthranilate + L-Alanine (R03936, EC 3.7.1.3). Catalysed by kynureninase: kynU.
  L-Kynurenine => Anthranilate. L-Kynurenine + H2O <=> Anthranilate + L-Alanine (R00987, EC 3.7.1.3). Catalysed by kynureninase: kynU.
  2-Oxoadipate => Glutaryl-CoA. 2-Oxoadipate + CoA + NAD+ <=> Glutaryl-CoA + CO2 + NADH + H+ (R01933, EC 1.2.1.-). Catalysed by dihydrolipoyl dehydrogenase: lpdV (SULPSESMR1_00017), lpd3 (SULPSESMR1_00381), lpd (SULPSESMR1_01118); 2-oxoglutarate dehydrogenase E2 component (dihydrolipoamide succinyltransferase): sucB (SULPSESMR1_00384).
  Glutaryl-CoA => Crotonoyl-CoA. Glutaryl-CoA + Electron-transferring flavoprotein <=> Crotonoyl-CoA + Reduced electron-transferring flavoprotein + CO2 (R02488, EC 1.3.8.6). Catalysed by glutaryl-CoA dehydrogenase: acdA (SULPSESMR1_02324).
  Crotonoyl-CoA => (S)-3-Hydroxybutanoyl-CoA. (S)-3-Hydroxybutanoyl-CoA <=> Crotonoyl-CoA + H2O (R03026, EC 4.2.1.17). Catalysed by 3-hydroxyacyl-CoA dehydrogenase / enoyl-CoA hydratase / 3-hydroxybutyryl-CoA epimerase: fadJ (SULPSESMR1_00007), fadJ (SULPSESMR1_02344).
  (S)-3-Hydroxybutanoyl-CoA => Acetoacetyl-CoA. (S)-3-Hydroxybutanoyl-CoA + NAD+ <=> Acetoacetyl-CoA + NADH + H+ (R01975, EC 1.1.1.35). Catalysed by 3-hydroxyacyl-CoA dehydrogenase / enoyl-CoA hydratase / 3-hydroxybutyryl-CoA epimerase: fadJ.
  Acetoacetyl-CoA => Acetyl-CoA. 2 Acetyl-CoA <=> CoA + Acetoacetyl-CoA (R00238, EC 2.3.1.9). Catalysed by acetyl-CoA C-acetyltransferase: paaJ (SULPSESMR1_00006), fadA (SULPSESMR1_02342), phbA (SULPSESMR1_02437), thlA (SULPSESMR1_02947), bktB (SULPSESMR1_03239), bktB (SULPSESMR1_04188).
  5-Hydroxykynurenine => 5-Hydroxykynurenamine. 5-Hydroxykynurenamine + CO2 <=> 5-Hydroxykynurenine (R04909, EC 4.1.1.28). Catalysed by aromatic-L-amino-acid/L-tryptophan decarboxylase: ddc.
  5-Hydroxyindoleacetaldehyde => 5-Hydroxyindoleacetate. 5-Hydroxyindoleacetaldehyde + NAD+ + H2O <=> 5-Hydroxyindoleacetate + H+ + NADH (R04903, EC 1.2.1.3). Catalysed by aldehyde dehydrogenase (NAD+): ald, aldA, betB, alkH.

Name of this pathway: Tryptophan metabolism - Pseudosulfitobacter pseudonitzschiae
KEGG pathway spse00380
Class: Metabolism > Amino acid metabolism
